Aminobenzoate degradation - Marinitoga aeolica
KEGG pathway maeo00627
Organism: Marinitoga aeolica (Prokaryotes > Bacteria > Thermotogota > Marinitoga)
Derived from the reference map by orthology, which does not show that the pathway is active here.
Only part of this genome's gene assignments is listed here.
Class: Metabolism > Xenobiotics biodegradation and metabolism

[Reactions]
Benzoyl phosphate => Benzoate. Benzoyl phosphate + H2O <=> Benzoate + Orthophosphate (R01421, EC 3.6.1.7). Catalysed by acylphosphatase: JRV97_08830.
3-Hydroxy-5-oxohexanoate => 3-Hydroxy-5-oxohexanoyl-CoA. 3-Hydroxy-5-oxohexanoate + Acetyl-CoA <=> 3-Hydroxy-5-oxohexanoyl-CoA + Acetate (R07832, EC 2.8.3.8). Catalysed by acetate CoA/acetoacetate CoA-transferase alpha subunit: JRV97_01905; acetate CoA/acetoacetate CoA-transferase beta subunit: JRV97_01900.
